Riboflavin biosynthesis in Hymenobacter persicinus

Class: Cofactor biosynthesis. Proteins placed by automatic annotation (unreviewed entries).

Sub-pathway: 2-hydroxy-3-oxobutyl phosphate from D-ribulose 5-phosphate
Step 1 of 1: 3,4-dihydroxy-2-butanone-4-phosphate synthase (EC 4.1.99.12); GTP cyclohydrolase II (EC 3.5.4.25). Genes: ribBA (EWM57_08525, A0A4Q5LE56)
  D-ribulose 5-phosphate = (2S)-2-hydroxy-3-oxobutyl phosphate + formate + H(+) [RHEA:18457]
  GTP + 4 H2O = 2,5-diamino-6-hydroxy-4-(5-phosphoribosylamino)-pyrimidine + formate + 2 phosphate + 3 H(+) [RHEA:23704]

Sub-pathway: 5-amino-6-(D-ribitylamino)uracil from GTP
Step 2 of 4: diaminohydroxyphosphoribosylaminopyrimidine deaminase (EC 3.5.4.26); 5-amino-6-(5-phosphoribosylamino)uracil reductase (EC 1.1.1.193). Genes: ribD (EWM57_13950, A0A4Q5LDM7)
  2,5-diamino-6-hydroxy-4-(5-phosphoribosylamino)-pyrimidine + H2O + H(+) = 5-amino-6-(5-phospho-D-ribosylamino)uracil + NH4(+) [RHEA:21868]
  5-amino-6-(5-phospho-D-ribitylamino)uracil + NADP(+) = 5-amino-6-(5-phospho-D-ribosylamino)uracil + NADPH + H(+) [RHEA:17845]

Sub-pathway: riboflavin from 2-hydroxy-3-oxobutyl phosphate and 5-amino-6-(D-ribitylamino)uracil
Step 1 of 2: 6,7-dimethyl-8-ribityllumazine synthase (EC 2.5.1.78). Genes: ribH (EWM57_20310, A0A4Q5L6A9)
  (2S)-2-hydroxy-3-oxobutyl phosphate + 5-amino-6-(D-ribitylamino)uracil = 6,7-dimethyl-8-(1-D-ribityl)lumazine + phosphate + 2 H2O + H(+) [RHEA:26152]
